acetyl-CoA biosynthesis III (from citrate)

Organism: Linum usitatissimum
Source: FlaxCyc enzyme list, placed on PMN pathways by enzyme name (computationally predicted pathway/genome database)

Reactions in order:
1. citrate + coenzyme A + ATP => oxaloacetate + acetyl-CoA + phosphate + ADP (EC 2.3.3.8; ATP-CITRATE-PRO-S--LYASE-RXN)
   enzyme: ATP-citrate synthase, encoded by LUS10030897.G, LUS10030592.G, LUS10016910.G, LUS10037770.G, LUS10013032.G, LUS10029129.G

Genes (6): LUS10030897.G, LUS10030592.G, LUS10016910.G, LUS10037770.G, LUS10013032.G, LUS10029129.G

Identifier: PWY-5172
Pathway class: Acetyl-CoA Biosynthesis
Part of: superpathway of acetyl-CoA biosynthesis
Evidence in the reference record: computational

Summary (from the reference record of this pathway):
Acetyl-CoA is a central metabolite that plays important roles in many aspects of metabolism. In plants, like in animals, mitochondrial acetyl-CoA feeds into the TCA cycle for the generation of energy and reducing power. In the plastid, acetyl-CoA serves as a substrate for de novo fatty acid biosynthesis. In the plant cell cytosol, acetyl-CoA, its derivative malonyl-CoA to be precise, is a precursor for the synthesis of very long chain fatty acids and many secondary metabolites including flavonoids and terpenoids. The distinct pools of acetyl-CoA are generated via different biosynthetic routes in plants. The mitochondrial and plastid acetyl-CoA pools are derived from pyruvate by pyruvate dehydrogenase complex (see pathway pyruvate decarboxylation to acetyl CoA), whereas, the cytosolic pool is derived from citrate and ATP, catalyzed by ATP-citrate lyase. Besides plants, the pathway for acetyl-CoA biosynthesis from cirate, illustrated here, also occurs in vertebrates. In vertebrates, de novo fatty acid biosynthesis and cholesterol genesis are cytosolic processes. The acetyl-CoA synthesized from citrate in the cytosol feeds into these processes.
